Organism: Pisum sativum
Source: MapMan bin assignment (PLAZA 5.0)

Genes assigned to this bin (3):
- Psat0s1243g0080
- Psat7g003600
- Psat7g003640

MapMan bin: Protein biosynthesis > translation initiation > Pre-Initiation Complex (PIC) module > eIF3 mRNA-to-PIC binding complex > component eIF3g
Identifier: 17.4.1.3.7
Parent bin: Protein biosynthesis > translation initiation > Pre-Initiation Complex (PIC) module > eIF3 mRNA-to-PIC binding complex
